Organism: Arenimonas fontis. Proteins placed by automatic annotation (unreviewed entries).

Sub-pathway: D-alanine from L-alanine
Step 1 of 1: alanine racemase (EC 5.1.1.1). Genes: alr (F0415_00850, A0A5B2ZEU3)
  L-alanine = D-alanine [RHEA:20249]

Pathway: D-alanine biosynthesis (amino-acid biosynthesis) in Arenimonas fontis.
